Gut microbiome atlas model msp_0902: Primary bile acid biosynthesis
Organism: unclassified Oscillospiraceae (metagenomic species pangenome msp_0902)
4 reactions.
The model file names no subsystems; reactions are grouped by the subsystem or pathway that their identifiers have in BiGG, VMH, KEGG or MetaCyc, so a group may be only a fragment of its pathway.

- H2O + Taurocholate <=> Taurine + Cholate in the cytosol. Taurocholate amidohydrolase (EC 3.5.1.24), no gene assigned.
- H2O + Taurochenodeoxycholate <=> Taurine + Chenodiol in the cytosol. chenodeoxycholoyltaurine amidohydrolase (EC 3.5.1.24, 3.5.1.74), no gene assigned.
- H2O + Glycochenodeoxycholate <=> Glycine + Chenodiol in the cytosol. Glycochenodeoxycholate amidohydrolase (EC 3.5.1.24), no gene assigned.
- H2O + Glycocholate <=> Glycine + Cholate in the cytosol. Glycocholate amidohydrolase (EC 3.5.1.24), no gene assigned.